Phenylacetate degradation in Pseudosporangium ferrugineum

Class: Aromatic compound metabolism. Proteins placed by automatic annotation (unreviewed entries).

Member: phenylacetate--CoA ligase (EC 6.2.1.30). Genes: CLV70_101268 (A0A2T0SI94)
  2-phenylacetate + ATP + CoA = phenylacetyl-CoA + AMP + diphosphate [RHEA:20956]
